Organism: Candidatus Rhodoluna planktonica. Proteins placed by automatic annotation (unreviewed entries).

Member: aconitate hydratase (EC 4.2.1.3). Genes: acnA (A4Z71_03325, A0A1D9DZ00)
  citrate = D-threo-isocitrate [RHEA:10336]
Member: methylisocitrate lyase (EC 4.1.3.30). Genes: A4Z71_01500 (A0A1D9DY29)
  (2S,3R)-3-hydroxybutane-1,2,3-tricarboxylate = pyruvate + succinate [RHEA:16809]
Member: 3-isopropylmalate dehydratase (EC 4.2.1.33). Genes: leuC (A4Z71_05050, A0A1D9DZU3)
  (2R,3S)-3-isopropylmalate = (2S)-2-isopropylmalate [RHEA:32287]

Pathway: propanoate degradation (organic acid metabolism) in Candidatus Rhodoluna planktonica.
